Ascorbate and aldarate metabolism in Oreochromis niloticus
Subsystem of 8128 (GEMsforTrophicLevels), a genome-scale metabolic model of Oreochromis niloticus. It holds 16 reactions and 15 genes.

- hydroxide + monodehydroascorbate -> dehydroascorbic acid + H2O in the cytosol. HMR_6393, no gene assigned. PMID 11160563.
- ascorbate + lipoic acid <-> dehydroascorbic acid + dihydrolipoate in the cytosol. HMR_6394 (EC 1.8.5.-), no gene assigned. PMID 11160563.
- dehydroascorbic acid + H+ + NADPH -> ascorbate + NADP+ in the cytosol. HMR_6396, encoded by glrx2 or glrx.
- ascorbate + 2 H+ + 2 O2- -> dehydroascorbic acid + 2 H2O2 in the cytosol. HMR_8619, no gene assigned.
- dehydroascorbic acid + 2 GSH -> ascorbate + GSSG in the cytosol. HMR_8620, no gene assigned.
- dehydroascorbic acid + H2O -> 2,3-diketo-L-gulonate in the cytosol. HMR_8621, no gene assigned.
- 2,3-diketo-L-gulonate + H2O -> CO2 + L-lyxonate in the cytosol. HMR_8622, no gene assigned.
- 2,3-diketo-L-gulonate + H2O -> CO2 + L-xylonate in the cytosol. HMR_8623, no gene assigned.
- 2,3-diketo-L-gulonate + H2O2 -> 2 H+ + oxalate + threonate in the cytosol. HMR_8624, no gene assigned.
- 2,3-diketo-L-gulonate + H2O -> H+ + L-erythrulose + oxalate in the cytosol. HMR_8625, no gene assigned.
- H2O + lipoyllysine <-> lipoic acid + lysine in the cytosol. HMR_6405 (EC 3.1.1.13), encoded by lipf or LOC109199077 or LOC109199076 or ENSONIG00000039449 or cel.2. PMID 2502979.
- D-glucurono-6,3-lactone + H2O <-> glucuronate + H+ in the endoplasmic reticulum. HMR_8345, no gene assigned.
- H2O + L-gulono-1,4-lactone <-> H+ + L-gulonate in the endoplasmic reticulum. HMR_8346, encoded by rgn.
- D-glucurono-6,3-lactone + H+ + NADPH <-> L-gulono-1,4-lactone + NADP+ in the cytosol. HMR_8348, no gene assigned.
- D-glucurono-6,3-lactone + 2 H2O + NAD+ -> D-glucarate + 3 H+ + NADH in the cytosol. HMR_8349 (EC 1.2.1.3), encoded by LOC100707184 or aldh3a2b or LOC100693723 or LOC102078289 or aldh9a1b or ENSONIG00000019226 or aldh7a1.
- ATP + glucuronate <-> ADP + D-glucuronate 1-phosphate in the cytosol. ATP:D-glucuronate 1-phosphotransferase (EC 2.7.1.43), no gene assigned.